One subsystem of 2742142.6 (emmamglass/ProbioticsAndWomensHealth), a genome-scale metabolic model of Staphylococcus singaporensis: 4 reactions and 12 genes.
The model file names no subsystems; reactions are grouped by the subsystem or pathway that their identifiers have in BiGG, VMH, KEGG or MetaCyc, so a group may be only a fragment of its pathway.
The model names genes by KEGG entries, such as suh:SAMSHR1132_03040. These are probably homologs, not this organism's own genes.

1. rxn07486, EC 2.7.1.69
   L-Ascorbate + Protein N-pros-phosphohistidine ⇌ L-Ascorbate 6-phosphate + Protein histidine  (cytosol)
   Genes: suh:SAMSHR1132_03040 or vpn:A21D_03954 or bcir:C2I06_15950 or adc:FOC79_05775 or sauc:CA347_344 or pih:UB51_09680 or suh:SAMSHR1132_03030

2. L-ascorbate 6-phosphate lactonase, EC 3.1.1.-
   H2O + L-Ascorbate 6-phosphate ⇌ 3-keto-L-gulonate-6-phosphate  (cytosol)
   Genes: mag:amb2285

3. D-Glucuronolactone:NAD+ oxidoreductase, EC 1.2.1.3
   Glucurone + 2 H2O + NAD ⇌ D-Glucarate + NADH + 3 H+  (cytosol)
   Genes: suh:SAMSHR1132_17650 or suh:SAMSHR1132_19450 or sau:SA0162

4. L-Gulono-1,4-lactone lactonohydrolase, EC 3.1.1.17, 3.1.1.25
   L-Gulonolactone + H2O ⇌ Gulonate + H+  (cytosol)
   Genes: lyg:C1N55_02070

Genes: suh:SAMSHR1132_03040, vpn:A21D_03954, bcir:C2I06_15950, adc:FOC79_05775, sauc:CA347_344, pih:UB51_09680, suh:SAMSHR1132_03030, suh:SAMSHR1132_17650, suh:SAMSHR1132_19450, sau:SA0162, mag:amb2285, lyg:C1N55_02070

Subsystem: Ascorbate and aldarate metabolism